Polypeptide chain elongation in Hydatigera taeniaeformis

Class: Protein biosynthesis. Proteins placed by automatic annotation (unreviewed entries).

Other members. Genes: TTAC_LOCUS6191 (A0A0R3WZI3)
